Pathway: Biosynthesis of siderophore group nonribosomal peptides - Gordonia mangrovi
KEGG pathway gmg01053
Organism: Gordonia mangrovi (Prokaryotes > Bacteria > Actinomycetota > Gordonia)
Genes are placed on KEGG's reference pathway by orthology. The organism may not use every step.
Class: Metabolism > Metabolism of terpenoids and polyketides

Reactions
  Chorismate <=> Isochorismate (R01717, EC 5.4.4.2). Catalysed by isochorismate synthase: NWF22_06600.
  2,3-Dihydroxybenzoate => Enterochelin. 6 ATP + 3 2,3-Dihydroxybenzoate + 3 L-Serine <=> Enterochelin + 6 AMP + 6 Diphosphate (R07644, EC 6.3.2.14). Catalysed by enterobactin synthetase component D / holo-[acyl-carrier protein] synthase: NWF22_20865.
  Isochorismate => Salicylate. Isochorismate <=> Salicylate + Pyruvate (R06602, EC 4.2.99.21). Catalysed by salicylate synthetase: NWF22_13255.

Other genes on the map
  NWF22_13245: AMP-binding protein [K04787; EC 6.3.2.-]
  NWF22_13260: non-ribosomal peptide synthetase [K04788]
  NWF22_13295: non-ribosomal peptide synthetase [K04789]
  NWF22_13280: polyketide synthase [K04790]
  NWF22_13300: non-ribosomal peptide synthetase [K04792]
  NWF22_13265: lysine N(6)-hydroxylase/L-ornithine N(5)-oxygenase family protein [K04793]
